Target: Itga2
Organism: Rattus norvegicus (translated from human by orthology)
Identifier: A0A0G2K470

Regulation collected from pathway and interaction resources:
Col1a1 (Collagen alpha-1(I) chain) activates Itga2 [CellTalkDB, ELM, EMBRACE, Fantom5, HINT, HPMR, HPRD, KEGG, Ramilowski2015, STRING, Wang, connectomeDB2020, iTALK; PMID 7688313, 10617582, 11359786, 11856343, 2156854]
Col4a1 activates Itga2 [CellTalkDB, ELM, EMBRACE, Fantom5, STRING, Wang, iTALK; PMID 10381815, 10617582, 15647274, 23922814]
Col8a1 acts on Itga2 [CellTalkDB, Cellinker, EMBRACE, Fantom5, HINT, HPRD, Ramilowski2015, SPIKE, connectomeDB2020, iTALK; PMID 12482545, 10666376, 11, 16713569]
Mmp1 acts on Itga2 [BioGRID, CellTalkDB, Cellinker, Fantom5, HINT, HPRD, Ramilowski2015, STRING, connectomeDB2020, iTALK; PMID 11359774, 11359786, 11]
Mmp1b acts on Itga2 [BioGRID, CellTalkDB, Cellinker, Fantom5, HINT, HPRD, Ramilowski2015, STRING, connectomeDB2020, iTALK; PMID 11359774, 11359786, 11]
Col1a2 activates Itga2 [CellTalkDB, EMBRACE, Fantom5, HPRD, Ramilowski2015, SPIKE, STRING, Wang, connectomeDB2020, iTALK; PMID 2156854, 17485091]
Col2a1 activates Itga2 [CellTalkDB, ELM, EMBRACE, Fantom5, HPMR, Ramilowski2015, STRING, Wang, connectomeDB2020, iTALK; PMID 7688313, 23922814]
A6JH29 activates Itga2 [CellTalkDB, EMBRACE, Fantom5, STRING, Wang, iTALK; PMID 32196115]
A6JKB7 activates Itga2 [CellTalkDB, EMBRACE, Fantom5, STRING, Wang, iTALK; PMID 32196115]
A6KMB1 activates Itga2 [CellTalkDB, EMBRACE, Fantom5, STRING, Wang, iTALK; PMID 32196115]
Chad activates Itga2 [CellTalkDB, EMBRACE, Fantom5, HPMR, Ramilowski2015, Wang, connectomeDB2020, iTALK; PMID 9281592]
Col11a1 (Collagen alpha-1(XI) chain) activates Itga2 [CellTalkDB, EMBRACE, Fantom5, STRING, Wang, iTALK; PMID 32196115]
Col3a1 (Collagen alpha-1(III) chain) activates Itga2 [CellTalkDB, EMBRACE, Fantom5, STRING, Wang, iTALK; PMID 14970208]
Col4a3 acts on Itga2 [CellTalkDB, EMBRACE, Fantom5, STRING, iTALK; PMID 32196115]
Col4a4 activates Itga2 [CellTalkDB, EMBRACE, Fantom5, STRING, Wang, iTALK; PMID 32196115]
Col4a5 acts on Itga2 [CellTalkDB, Fantom5, STRING, iTALK; PMID 32196115]
Col4a6 activates Itga2 [CellTalkDB, Fantom5, STRING, Wang, iTALK; PMID 32196115]
Col6a2 activates Itga2 [CellTalkDB, Fantom5, STRING, Wang, iTALK; PMID 32196115]
Col6a3 activates Itga2 [CellTalkDB, Fantom5, STRING, Wang, iTALK; PMID 32196115]
Col7a1 acts on Itga2 [CellTalkDB, EMBRACE, Fantom5, STRING, iTALK; PMID 32196115]
Csk (Tyrosine-protein kinase CSK) activates Itga2 [Adhesome; PMID 10592173]
Fn1 activates Itga2 [CellTalkDB, EMBRACE, Fantom5, HPMR, Ramilowski2015, STRING, Wang, connectomeDB2020, iTALK; PMID 7688313]
Hspg2 activates Itga2 [CellTalkDB, Cellinker, Fantom5, HPRD, KEGG, Ramilowski2015, connectomeDB2020, iTALK; PMID 15240572]
Lama1 activates Itga2 [CellTalkDB, EMBRACE, Fantom5, HPRD, Ramilowski2015, STRING, Wang, connectomeDB2020, iTALK; PMID 9688542]
Lama2 activates Itga2 [CellTalkDB, EMBRACE, Fantom5, STRING, Wang, iTALK; PMID 32196115]
Lamb1 activates Itga2 [CellTalkDB, EMBRACE, Fantom5, STRING, Wang, iTALK; PMID 32196115]
Lamc1 activates Itga2 [CellTalkDB, Fantom5, STRING, Wang, iTALK; PMID 32196115]
Lamc2 activates Itga2 [CellTalkDB, Fantom5, STRING, Wang, iTALK; PMID 32196115]
Lamc3 activates Itga2 [CellTalkDB, EMBRACE, Fantom5, STRING, Wang, iTALK; PMID 32196115]
Met acts on Itga2 [Cellinker; PMID 28536399]
Vegfd acts on Itga2 [CellTalkDB, Fantom5, STRING, iTALK; PMID 32196115]
Signalling regulators without a cited paper, each activates Itga2: A0A8I6G4F0, A6I359, A6ID49, A6K5S7, A6KIE5, Col4a2, Col5a1, Col5a2, Col5a3, Col6a6, Comp, Reln, Spp1, Thbs1, Thbs2, Thbs4, Tnn, Vtn, Vwf [Wang]; Dusp18 [Fantom5, HPMR, Wang, iTALK]; Tnc [CellTalkDB, EMBRACE, Fantom5, STRING, Wang, iTALK]
Signalling regulators without a cited paper, each inhibits Itga2: Cbl [Wang]
Signalling regulators without a cited paper, each acts on Itga2: Stk4 [PhosphoSite]
Sp1 (Transcription factor Sp1) induces transcription of Itga2 [DoRothEA-A, ExTRI, HTRI, HTRIdb, RegNetwork, TFactS, TRED, TRRUST, DoRothEA confidence A; PMID 11238113, 11313353, 20090957, 8887648]
Sp3 induces transcription of Itga2 [DoRothEA-A, HTRI, HTRIdb, TRRUST, DoRothEA confidence A; PMID 11238113, 8887648]
Esr1 induces transcription of Itga2 [DoRothEA-A, HTRIdb, PAZAR, RegNetwork, TRED, DoRothEA confidence A; PMID 18414489]
Foxp3 regulates transcription of Itga2 [HTRIdb; PMID 20554955]
Binding partners, no direction known: A0A8I5ZZU3 [HINT, HPRD, MPPI; PMID 9812906, 9813091]; Cd47 [Adhesome, HINT, MPPI, Wang; PMID 9529384, 10397731]; Cib1 [Adhesome, SPIKE; PMID 16582881]; Fhl2 [Adhesome, DIP, Wang; PMID 10906324]; Itga2 [HINT, HPRD; PMID 14681217, 23922814, 28704364, 29440721, 9353312]; Itgb1 [Adhesome, DIP, HINT, HPRD, IntAct, Lit-BM-17, SPIKE, Wang; PMID 11668187, 21947080, 8846021, 10397731, 14681217, 3546305, 1690718, 1693624, 17145710]; Sharpin [Adhesome, IntAct, Lit-BM-17; PMID 21947080]; Tln1 [Adhesome, Wang; PMID 18840708]